Organism: Paraburkholderia susongensis. Proteins placed by automatic annotation (unreviewed entries).

Sub-pathway: (S)-ureidoglycolate from allantoate (aminidohydrolase route)
Step 1 of 1: allantoicase (EC 3.5.3.4). Genes: alc (SAMN06265784_10198, A0A1X7HYK0), alc (SAMN06265784_109162, A0A1X7LTL9)
  allantoate + H2O = (S)-ureidoglycolate + urea [RHEA:11016]

Not placed at a step:
Member: ureidoglycolate lyase (EC 4.3.2.3). Genes: allA (SAMN06265784_10197, A0A1X7HXF9), allA (SAMN06265784_109161, A0A1X7LU73)
  (S)-ureidoglycolate = urea + glyoxylate [RHEA:11304]

Pathway: (S)-allantoin degradation (nitrogen metabolism) in Paraburkholderia susongensis.
